# Glycerolipid metabolism - Nostoc sphaeroides
KEGG pathway nsh00561
Organism: Nostoc sphaeroides (Prokaryotes > Bacteria > Cyanobacteriota > Nostoc)
Genes are placed on KEGG's reference pathway by orthology. The organism may not use every step.
Class: Metabolism > Lipid metabolism

## Acylglycerol degradation (module M00098, complete in this genome)
1. Triacylglycerol => 1,2-Diacyl-sn-glycerol. Triacylglycerol + H2O <=> 1,2-Diacyl-sn-glycerol + Fatty acid (R02250, EC 3.1.1.3). Catalysed by triacylglycerol lipase: GXM_05504.
2. 1,2-Diacyl-sn-glycerol => 1-Acylglycerol. 1,2-Diacyl-sn-glycerol + H2O <=> 1-Acylglycerol + Fatty acid (R02687, EC 3.1.1.3). Catalysed by triacylglycerol lipase: GXM_05504.
3. 1-Acylglycerol => Glycerol. 1-Acylglycerol + H2O <=> Glycerol + Fatty acid (R01351, EC 3.1.1.23). Catalysed by acylglycerol lipase: GXM_04802.

## Triacylglycerol biosynthesis (module M00089, partly present)
1. sn-Glycerol 3-phosphate => 1-Acyl-sn-glycerol 3-phosphate. Reaction R00851. No gene is listed for this step.
2. 1-Acyl-sn-glycerol 3-phosphate => Phosphatidate. Phosphatidate + CoA <=> 1-Acyl-sn-glycerol 3-phosphate + Acyl-CoA (R02241, EC 2.3.1.51). Catalysed by 1-acyl-sn-glycerol-3-phosphate acyltransferase: GXM_05650.
3. Phosphatidate => 1,2-Diacyl-sn-glycerol. Reaction R02239. No gene is listed for this step.
4. 1,2-Diacyl-sn-glycerol => Triacylglycerol. Triacylglycerol + CoA <=> 1,2-Diacyl-sn-glycerol + Acyl-CoA (R02251, EC 2.3.1.20). Catalysed by diacylglycerol/phytol O-acyltransferase: GXM_01548.

## Further reactions
- UDP-glucose => UDP-6-sulfoquinovose. UDP-glucose + Sulfite <=> UDP-6-sulfoquinovose + H2O (R05775, EC 3.13.1.1). Catalysed by UDP-sulfoquinovose synthase: GXM_06372.
- Glycerol => sn-Glycerol 3-phosphate. ATP + Glycerol <=> ADP + sn-Glycerol 3-phosphate (R00847, EC 2.7.1.30). Catalysed by glycerol kinase: GXM_06087.
- Acyl phosphate + sn-Glycerol 3-phosphate => 1-Acyl-sn-glycerol 3-phosphate. Acyl phosphate + sn-Glycerol 3-phosphate <=> 1-Acyl-sn-glycerol 3-phosphate + Orthophosphate (R12241, EC 2.3.1.275). Catalysed by acyl phosphate:glycerol-3-phosphate acyltransferase: GXM_04973.
- 1,2-Diacyl-sn-glycerol => Phosphatidate. ATP + 1,2-Diacyl-sn-glycerol <=> ADP + Phosphatidate (R02240, EC 2.7.1.107). Catalysed by diacylglycerol kinase (ATP): GXM_04168.
- 1,2-Diacyl-sn-glycerol => 3-D-Glucosyl-1,2-diacylglycerol. UDP-glucose + 1,2-Diacyl-sn-glycerol <=> UDP + 3-D-Glucosyl-1,2-diacylglycerol (R02689, EC 2.4.1.336). Catalysed by 1,2-diacylglycerol 3-beta-glucosyltransferase: GXM_06611.
- 3-D-Glucosyl-1,2-diacylglycerol <=> 1,2-Diacyl-3-beta-D-galactosyl-sn-glycerol (R11080, EC 5.1.3.34). Catalysed by monoglucosyldiacylglycerol epimerase: GXM_06256.
- 1,2-Diacyl-sn-glycerol => 1,2-Diacyl-3-alpha-D-glucosyl-sn-glycerol. UDP-glucose + 1,2-Diacyl-sn-glycerol <=> UDP + 1,2-Diacyl-3-alpha-D-glucosyl-sn-glycerol (R10850, EC 2.4.1.337). Catalysed by 1,2-diacylglycerol 3-alpha-glucosyltransferase: GXM_07828.
- Glycerone => Glycerone phosphate. Phosphoenolpyruvate + Glycerone <=> Pyruvate + Glycerone phosphate (R01012, EC 2.7.1.121). Catalysed by phosphoenolpyruvate---glycerone phosphotransferase subunit DhaK: GXM_06136; phosphoenolpyruvate---glycerone phosphotransferase subunit DhaL: GXM_06135.
- D-Glyceraldehyde <=> D-Glycerate. D-Glyceraldehyde + NAD+ + H2O <=> D-Glycerate + NADH + H+ (R01752, EC 1.2.1.3). Catalysed by aldehyde dehydrogenase (NAD+): GXM_03414.
- D-Glycerate => 3-Phospho-D-glycerate. ATP + D-Glycerate <=> ADP + 3-Phospho-D-glycerate (R01514, EC 2.7.1.31). Catalysed by D-glycerate 3-kinase: GXM_01676.
- Glycerol <=> D-Glyceraldehyde. Glycerol + NADP+ <=> D-Glyceraldehyde + NADPH + H+ (R01041, EC 1.1.1.2). Catalysed by alcohol dehydrogenase (NADP+): GXM_03827.
- Acyl-[acyl-carrier protein] => Acyl phosphate. Acyl-[acyl-carrier protein] + Orthophosphate <=> Acyl phosphate + Acyl-carrier protein (R12240, EC 2.3.1.274). Catalysed by phosphate acyltransferase: GXM_05662.

## Modules complete in this genome
- Acylglycerol degradation (M00098)
- Sulfoquinovosyldiacylglycerol (SQDG) biosynthesis, glucose-1P => SQDG (M01048)
